Organism: Dermacoccus nishinomiyaensis. Proteins placed by automatic annotation (unreviewed entries).

Member: tRNA (guanine(46)-N(7))-methyltransferase (EC 2.1.1.33). Genes: trmB (HX89_09215, A0A075JFV5)
  guanosine(46) in tRNA + S-adenosyl-L-methionine = N(7)-methylguanosine(46) in tRNA + S-adenosyl-L-homocysteine [RHEA:42708]

Pathway: N(7)-methylguanine-tRNA biosynthesis (trna modification) in Dermacoccus nishinomiyaensis.
